# Rpusd2
Organism: Rattus norvegicus (translated from human by orthology)
Evidence: text mining, prediction, high-throughput screens or automatic expansion of pathway diagrams; not curated as such by hand
Identifier: D4ACD4

Text-mined or predicted regulation:
1. Transcription factors without a cited paper, each regulates transcription of Rpusd2: A0A8I5ZMQ8, Ets1, Fos, Hnf4a [PAZAR, DoRothEA confidence D]